Organism: Homo sapiens
Evidence: text mining, prediction, high-throughput screens or automatic expansion of pathway diagrams; not curated as such by hand

Text-mined or predicted regulation:
1. AR (Androgen receptor) regulates transcription of [this gene product] [DoRothEA-reviews, HTRIdb, ReMap, DoRothEA confidence D; PMID 17721441, 20610535]
2. Transcription factors without a cited paper, each regulates transcription of [this gene product]: CEBPA, CTCF, FOXP1, HNF4A, SPI1, STAT1 [PAZAR, DoRothEA confidence D]; E2F1 [HOCOMOCO, PAZAR, DoRothEA confidence C]; E2F4 [HOCOMOCO, JASPAR, PAZAR, DoRothEA confidence C]; ESR1, FOXA1, GATA2, GATA3, TFAP2C [PAZAR, ReMap, DoRothEA confidence D]; FOS, HOXB13, IRF4, NR3C1, PGR, SMAD4, SOX9, TP73, ZNF217, ZNF750 [ReMap, DoRothEA confidence D]; MITF [ARACNe-GTEx, PAZAR, ReMap, DoRothEA confidence D]

Target: C1orf21
Identifier: Q9H246
Protein name: Uncharacterized protein C1orf21